# Protein translocation > nucleus > nucleocytoplasmic transport > RAN GTPase cycle > GTPase (Ran)

Organism: Cucumis sativus
Source: MapMan bin assignment (MapMan store resource 536)

Genes assigned to this bin (4):
csav3_1g029680 csav3_1g029700 csav3_1g029790 csav3_2g031840

Identifier: 23.5.2.3.1
Parent bin: Protein translocation > nucleus > nucleocytoplasmic transport > RAN GTPase cycle
